Organism: Hordeum vulgare
Source: MapMan bin assignment (PLAZA 5.0)

NuA4 acetyltransferase complex (17):
Horvu_MOREX_1H01G496400, Horvu_MOREX_1H01G515200, Horvu_MOREX_1H01G548000, Horvu_MOREX_1H01G615400, Horvu_MOREX_2H01G042600, Horvu_MOREX_2H01G167200, Horvu_MOREX_2H01G194100, Horvu_MOREX_2H01G248100, Horvu_MOREX_3H01G299300, Horvu_MOREX_4H01G042000, Horvu_MOREX_4H01G461000, Horvu_MOREX_5H01G298100, Horvu_MOREX_5H01G523100, Horvu_MOREX_5H01G562600, Horvu_MOREX_6H01G217000, Horvu_MOREX_6H01G418400, Horvu_MOREX_7H01G078900

Acetyltransferase (5):
Horvu_MOREX_6H01G509800, Horvu_MOREX_3H01G702700, Horvu_MOREX_7H01G573800, Horvu_MOREX_2H01G037700, Horvu_MOREX_6H01G125900

MapMan bin: Chromatin organisation > post-translational histone modification > histone acetylation
Identifier: 12.3.1
Parent bin: Chromatin organisation > post-translational histone modification
Child terms with annotated genes: Chromatin organisation > post-translational histone modification > histone acetylation > NuA4 histone acetyltransferase complex (17); Chromatin organisation > post-translational histone modification > histone acetylation > histone acetyltransferase (HAC/HPCAT) (5)
